Carbohydrate metabolism > gluconeogenesis
Solanum tuberosum, MapMan bin assignment (PLAZA 5.0)

Identifier: 3.10
Parent bin: Carbohydrate metabolism
Child terms with annotated genes: Carbohydrate metabolism > gluconeogenesis > phosphoenolpyruvate carboxykinase (4); Carbohydrate metabolism > gluconeogenesis > pyruvate orthophosphate dikinase activity (2); Carbohydrate metabolism > gluconeogenesis > cytosolic fructose-1,6-bisphosphatase (2)

Carbohydrate metabolism > gluconeogenesis > phosphoenolpyruvate carboxykinase (4):
LOC102578647 PGSC0003DMG400002041 LOC102596191 PGSC0003DMG400002042

Carbohydrate metabolism > gluconeogenesis > pyruvate orthophosphate dikinase activity (2):
LOC102593774, LOC102594017

Carbohydrate metabolism > gluconeogenesis > cytosolic fructose-1,6-bisphosphatase (2):
LOC102588954 LOC102599458
